Organism: Rattus norvegicus (translated from human by orthology)

Regulation collected from pathway and interaction resources:
A0A8I6A6S0 inhibits (majority of sources) or activates [this gene product] [ACSN, CancerCellMap, HPRD, HPRD-phos, PhosphoNetworks, PhosphoPoint, PhosphoSite, RLIMS-P, SIGNOR, Wang, dbPTM, iPTMnet, phosphoELM; PMID 10385618, 10498883, 12006580, 15279786, 16236519, 17303408, 17660363, 18590585, 18786381, 19075565, 20068082, 7575488, 9736735, 8643455, 19664994, 19664995, 10069453, 11884610, 17495531, 34661528]
E2f4 inhibits [this gene product] [ACSN, CancerCellMap, Cui2007, DIP, ELM, HINT, HPRD, Lit-BM-17, NetPath, SPIKE, Wang; PMID 10766737, 16135806, 12150994, 7958925, 8643455, 9144196, 9724731, 27567532, 16360038, 8816797, 9343408, 11573202, 17671431, 7958924, 8657117, 9501179, 9858615, 18319725]
Ccnd1 inhibits [this gene product] [ACSN, CancerCellMap, HPRD, Wang; PMID 10385618, 10498883, 12006580, 15279786, 16236519, 17303408, 17660363, 18590585, 18786381, 19075565, 20068082, 7575488, 9736735, 8643455]
A0A8I5ZPI7 inhibits [this gene product] [ACSN, Wang; PMID 10385618, 10498883, 12006580, 15279786, 16236519, 17303408, 17660363, 18590585, 18786381, 19075565, 20068082, 7575488, 9736735]
A6K295 inhibits [this gene product] [ACSN, Wang; PMID 10385618, 10498883, 12006580, 15279786, 16236519, 17303408, 17660363, 18590585, 18786381, 19075565, 20068082, 7575488, 9736735]
Ccnd3 inhibits [this gene product] [ACSN, Wang; PMID 10385618, 10498883, 12006580, 15279786, 16236519, 17303408, 17660363, 18590585, 18786381, 19075565, 20068082, 7575488, 9736735]
Cdk2 acts on [this gene product] [BioGRID, CancerCellMap, HINT, HPRD, NetPath, NetworKIN, PhosphoPoint, PhosphoSite, SPIKE, dbPTM, iPTMnet, phosphoELM; PMID 11884610, 8643455, 25852190, 33422522, 33961781, 35271311, 8491188, 9891079, 8230483, 17570479, 16189514, 19690332]
Tfdp1 inhibits [this gene product] [CancerCellMap, DIP, HINT, NetPath, Wang; PMID 12150994, 7958925, 7739537, 28439018]
E2f2 activates (majority of sources) or inhibits [this gene product] [ACSN, ELM, Wang; PMID 10766737, 12502741, 27567532]
E2f3 activates (majority of sources) or inhibits [this gene product] [ACSN, ELM, SPIKE, Wang; PMID 10766737, 27567532, 18319725]
Ppp2ca (Serine/threonine-protein phosphatase 2A catalytic subunit alpha isoform) activates [this gene product] [DEPOD, SIGNOR; PMID 18927618, 15467457]
Ppp2cal1 activates [this gene product] [DEPOD, SIGNOR; PMID 18927618, 15467457]
Smad3 (SMAD family member 3) activates [this gene product] [HPRD, NetPath, SPIKE, Wang; PMID 12150994, 16189514]
Smad4 (SMAD family member 4) activates [this gene product] [CancerCellMap, HPRD, NetPath, SPIKE, Wang; PMID 12150994, 16189514]
Taf1 acts on [this gene product] [HPRD, PhosphoPoint, SPIKE; PMID 9242374, 16713569]
Tfdp2 activates [this gene product] [DIP, HINT, Wang; PMID 7739537, 33961781]
Ppp2cb (Serine/threonine-protein phosphatase 2A catalytic subunit beta isoform) acts on [this gene product] [DEPOD; PMID 18927618]
Rb1 (Retinoblastoma-associated protein) inhibits [this gene product] [REACH, Wang; PMID 27567532]
Smad2 (SMAD family member 2) activates [this gene product] [HPRD, Wang; PMID 12150994]
Signalling regulators without a cited paper, each activates [this gene product]: Phgdh, Ptpa [Wang]
Arid3a induces transcription of [this gene product] [TRRUST, DoRothEA confidence D; PMID 23659165]
E2f3 induces transcription of [this gene product] [ExTRI, NTNU.Curated; PMID 10068462]
E2f4 induces transcription of [this gene product] [DoRothEA-A, ENCODE-proximal, HTRIdb, PAZAR, ReMap, RegNetwork, TRED, DoRothEA confidence A; PMID 17531812]
Rb1 (Retinoblastoma-associated protein) represses transcription of [this gene product] [TRRUST; PMID 9671466]
Binding partners, no direction known: A0A8I5Y509 [HPRD, SPIKE; PMID 9566894, 16189514]; A6KBX3 [HPRD, MPPI, SPIKE; PMID 10330166, 16713569]; Arid4a [ELM, HINT; PMID 1857421, 35716663, 8414517]; Dgkz [HPRD, SPIKE; PMID 16286473, 17145710]; Dhx30 [HPRD, Lit-BM-17, SPIKE; PMID 17255935]; Dyrk1a [HINT, IntAct, Lit-BM-17; PMID 23602568, 32707033]; Dyrk1b [HINT, IntAct, Lit-BM-17; PMID 23602568, 32707033]; E2f5 [CancerCellMap, HINT, HPRD, NetPath, Wang; PMID 12150994, 28439018, 7760804, 7892279]; Eid1 [ELM, HINT; PMID 11073989, 11073990, 35716663]; Hdac1 [DIP, ELM, HINT, HPRD, SPIKE, Wang; PMID 9724731, 10496602, 16118215, 35716663, 9468139, 9468140, 9491888, 16189514]; Id2 [HPRD, NetPath, SPIKE, Wang; PMID 11034201]; Kdm5a [ELM, HPRD; PMID 1857421, 35716663, 7935440]; Lin52 [ELM, HINT; PMID 25917549, 33513914]; Nr2e3 [HPRD, SPIKE; PMID 17255935]; Phb1 [HPRD, InnateDB, SPIKE; PMID 10376528, 10523633, 16189514]; Phb1l2 [HPRD, InnateDB, SPIKE; PMID 10376528, 10523633, 16189514]; Ppp2r3a [HPRD, SPIKE; PMID 9927208, 16713569]; Rbbp8 [HINT, HPRD, SPIKE; PMID 9721205, 10449734, 16189514]; Rbbp9 [HPRD, SPIKE; PMID 9697699, 16189514]; [this gene product] [CancerCellMap, HINT, HPRD, NetPath; PMID 12150994, 9144196, 35716663, 7935440, 8643455]; Rbl2 [Cui2007, Wang]

Target: Rbl1
Identifier: A0A573VVF2